Organism: Methanopyrus kandleri AV19, genome GCF_000007185.1 (Euryarchaeota); 3 of 9 orthologous groups of one pathway present.

- FolE2, GTP cyclohydrolase II (COG1469; EC 3.5.4.16): MK_RS02590 (WP_011018855.1, 325 aa)
  GTP + H2O = 7,8-dihydroneopterin 3'-triphosphate + formate + H(+)
- NIF3, GTP cyclohydrolase II (COG0327; EC 3.5.4.16): MK_RS00080 (WP_011018387.1, 253 aa), MK_RS06365 (WP_226988740.1, 246 aa)
  GTP + H2O = 7,8-dihydroneopterin 3'-triphosphate + formate + H(+)
- FolP, Dihydropteroate synthase (COG0294; EC 2.5.1.15): MK_RS07925 (WP_011019851.1, 514 aa)
  (7,8-dihydropterin-6-yl)methyl diphosphate + 4-aminobenzoate = 7,8-dihydropteroate + diphosphate
Not found in this genome: FolE (COG0302), PhoA (COG1785), FolB (COG1539), FolK (COG0801), FolC (COG0285), FolA (COG0262)

Pathway or system: Folate biosynthesis.
